Organism: Chenopodium quinoa
Source: MapMan bin assignment (MapMan store resource 546)

Regulatory protein kinase (CPK10/30) of response (2):
aur62008345-ra, aur62021752-ra

Transcription factor (3):
aur62007012-ra aur62007015-ra aur62019876-ra

MapMan bin: Nutrient uptake > nitrogen assimilation > nitrate uptake system > nitrate-CPK-NLP signalling network
Identifier: 25.1.2.4
Parent bin: Nutrient uptake > nitrogen assimilation > nitrate uptake system
Child terms with annotated genes: Nutrient uptake > nitrogen assimilation > nitrate uptake system > nitrate-CPK-NLP signalling network > regulatory protein kinase (CPK10/30) of nitrate response (2); Nutrient uptake > nitrogen assimilation > nitrate uptake system > nitrate-CPK-NLP signalling network > transcription factor (NLP6/7) (3)
